Phytohormone action > signalling peptides > NCRP (non-cysteine-rich-peptide) category > CIF-peptide activity > CIF/TWS1-peptide receptor (GSO)
Tripterygium wilfordii, MapMan bin assignment (PLAZA 5.0)

Identifier: 11.10.1.4.3
Parent bin: Phytohormone action > signalling peptides > NCRP (non-cysteine-rich-peptide) category > CIF-peptide activity

Genes assigned to this bin (3):
- TWI38G2399
- TWI39G0990
- TWI15G0373
